A KEGG organism pathway
Organism: Geomonas paludis (Prokaryotes > Bacteria > Thermodesulfobacteriota > Geomonas)
Derived from the reference map by orthology, which does not show that the pathway is active here.

Reactions:
* Cys-Gly => Glycine + L-Cysteine. Cys-Gly + H2O <=> L-Cysteine + Glycine (R00899, EC 3.4.11.1, 3.4.11.2, 3.4.13.-). Catalysed by leucyl aminopeptidase: M1B72_13850; aminopeptidase N: pepN (M1B72_20610); dipeptidase D: M1B72_17260.
* R-S-Cysteinylglycine => S-Substituted L-cysteine + Glycine. R-S-Cysteinylglycine + H2O <=> S-Substituted L-cysteine + Glycine (R04951, EC 3.4.11.1, 3.4.11.2, 3.4.13.-). Catalysed by leucyl aminopeptidase: M1B72_13850; aminopeptidase N: pepN; dipeptidase D: M1B72_17260.
* NADP+ => NADPH. Isocitrate + NADP+ <=> 2-Oxoglutarate + CO2 + NADPH + H+ (R00267, EC 1.1.1.42). Catalysed by isocitrate dehydrogenase: M1B72_14680.

Name of this pathway: Glutathione metabolism - Geomonas paludis
KEGG pathway gpl00480
Class: Metabolism > Metabolism of other amino acids
